Organism: Clavibacter tessellarius. Proteins placed by automatic annotation (unreviewed entries).

Sub-pathway: L-valine from pyruvate
Step 1 of 4: acetolactate synthase (EC 2.2.1.6). Genes: B5P24_00105 (A0A225CET2), B5P24_00100 (A0A225CIH4)
  2 pyruvate + H(+) = (2S)-2-acetolactate + CO2 [RHEA:25249]
Step 2 of 4: ketol-acid reductoisomerase (NADP(+)) (EC 1.1.1.86); ketol-acid reductoisomerase [NAD(P)(+)] (EC 1.1.1.383). Genes: ilvC (B5P24_00095, A0A225CA10)
  (2R)-2,3-dihydroxy-3-methylbutanoate + NADP(+) = (2S)-2-acetolactate + NADPH + H(+) [RHEA:22068]
  (2R,3R)-2,3-dihydroxy-3-methylpentanoate + NADP(+) = (S)-2-ethyl-2-hydroxy-3-oxobutanoate + NADPH + H(+) [RHEA:13493]
Step 3 of 4: dihydroxy-acid dehydratase (EC 4.2.1.9). Genes: ilvD (B5P24_15495, A0A225C6K8)
  (2R)-2,3-dihydroxy-3-methylbutanoate = 3-methyl-2-oxobutanoate + H2O [RHEA:24809]
  (2R,3R)-2,3-dihydroxy-3-methylpentanoate = (S)-3-methyl-2-oxopentanoate + H2O [RHEA:27694]
Step 3 of 4: dihydroxy-acid dehydratase (EC 4.2.1.9). Genes: ilvD (B5P24_00110, A0A225CGN2)
  (2R,3R)-2,3-dihydroxy-3-methylpentanoate = (S)-3-methyl-2-oxopentanoate + H2O [RHEA:27694]
  (2R)-2,3-dihydroxy-3-methylbutanoate = 3-methyl-2-oxobutanoate + H2O [RHEA:24809]
Step 4 of 4: branched-chain-amino-acid transaminase (EC 2.6.1.42). Genes: B5P24_00050 (A0A225CIG4)
  L-valine + 2-oxoglutarate = 3-methyl-2-oxobutanoate + L-glutamate [RHEA:24813]
  L-leucine + 2-oxoglutarate = 4-methyl-2-oxopentanoate + L-glutamate [RHEA:18321]
  L-isoleucine + 2-oxoglutarate = (S)-3-methyl-2-oxopentanoate + L-glutamate [RHEA:24801]

Pathway: L-valine biosynthesis (amino-acid biosynthesis) in Clavibacter tessellarius.
